A KEGG organism pathway
Organism: Shewanella spartinae (Prokaryotes > Bacteria > other Gammaproteobacteria > Shewanella)
Projected from a reference pathway through KEGG orthologs, so not all of it need apply to this organism.

## Reaction sequence 1
(1) Sulfate <=> Adenylyl sulfate. ATP + Sulfate <=> Diphosphate + Adenylyl sulfate (R00529, EC 2.7.7.4). Catalysed by sulfate adenylyltransferase subunit 1: cysN (K0I31_07235); sulfate adenylyltransferase subunit 2: cysD (K0I31_07230).
(2) Adenylyl sulfate => 3'-Phosphoadenylyl sulfate. ATP + Adenylyl sulfate <=> ADP + 3'-Phosphoadenylyl sulfate (R00509, EC 2.7.1.25). Catalysed by adenylylsulfate kinase: cysC (K0I31_07245).
(3) 3'-Phosphoadenylyl sulfate => Sulfite. Thioredoxin + 3'-Phosphoadenylyl sulfate <=> Thioredoxin disulfide + Sulfite + Adenosine 3',5'-bisphosphate (R02021, EC 1.8.4.8). Catalysed by phosphoadenosine phosphosulfate reductase: K0I31_03395.
(4) Sulfite <=> Hydrogen sulfide. Hydrogen sulfide + 3 NADP+ + 3 H2O <=> Sulfite + 3 NADPH + 3 H+ (R00858, EC 1.8.1.2). Catalysed by sulfite reductase (NADPH) flavoprotein alpha-component: K0I31_03385; sulfite reductase (NADPH) hemoprotein beta-component: cysI (K0I31_03390).

## Reaction sequence 2
(1) L-Serine => O-Acetyl-L-serine. L-Serine + Acetyl-CoA <=> O-Acetyl-L-serine + CoA (R00586, EC 2.3.1.30). Catalysed by serine O-acetyltransferase: cysE (K0I31_12095).
(2) O-Acetyl-L-serine + Hydrogen sulfide => L-Cysteine. O-Acetyl-L-serine + Hydrogen sulfide <=> L-Cysteine + Acetate (R00897, EC 2.5.1.47). Catalysed by cysteine synthase: cysK (K0I31_12440).

## Further reactions
3-(Methylthio)propanoyl-CoA => 3-(Methylthio)acryloyl-CoA. 3-(Methylthio)propanoyl-CoA + Acceptor <=> 3-(Methylthio)acryloyl-CoA + Reduced acceptor (R11130, EC 1.3.99.41). Catalysed by 3-(methylsulfanyl)propanoyl-CoA dehydrogenase: K0I31_10125, K0I31_11330.
Thiosulfate => Tetrathionate. 2 Thiosulfate + 2 Ferricytochrome c <=> Tetrathionate + 2 Ferrocytochrome c (R00029, EC 1.8.2.2). Catalysed by thiosulfate dehydrogenase: K0I31_02650.
S,S-Dimethyl-beta-propiothetin <=> Dimethyl sulfide + Acrylic acid (R02574, EC 4.4.1.3). Catalysed by dimethylpropiothetin dethiomethylase: K0I31_18520.
3'-Phosphoadenylyl sulfate => Adenylyl sulfate. 3'-Phosphoadenylyl sulfate + H2O <=> Adenylyl sulfate + Orthophosphate (R00508, EC 3.1.3.7). Catalysed by 3'(2'), 5'-bisphosphate nucleotidase: cysQ (K0I31_00650), cysQ (K0I31_07330).
O-Succinyl-L-homoserine + Hydrogen sulfide => Succinate + L-Homocysteine. O-Succinyl-L-homoserine + Hydrogen sulfide <=> L-Homocysteine + Succinate (R01288, EC 2.5.1.48). Catalysed by cystathionine gamma-synthase: metB (K0I31_02630).
Thiosulfate => Sulfite. Thiosulfate + Cyanide ion <=> Sulfite + Thiocyanate (R01931, EC 2.8.1.1). Catalysed by thiosulfate/3-mercaptopyruvate sulfurtransferase: K0I31_04915; thiosulfate sulfurtransferase: glpE (K0I31_19365); thiosulfate sulfurtransferase: K0I31_12735, K0I31_18265.
Thiosulfate <=> Hydrogen sulfide + Sulfite. Thiosulfate + Menaquinol <=> Sulfite + Hydrogen sulfide + Menaquinone (R10149, EC 1.8.5.5). Catalysed by thiosulfate reductase / polysulfide reductase chain A: phsA (K0I31_03105).
Tetrathionate => Thiosulfate. Tetrathionate + 2 e- <=> 2 Thiosulfate (R10150). Catalysed by tetrathionate reductase subunit A: ttrA (K0I31_01290); tetrathionate reductase subunit B: K0I31_01285.
Acrylic acid <=> Propanoate (R13556, EC 1.3.-.-). Catalysed by acrylate reductase flavoprotein subunit: K0I31_11905, K0I31_18530; acrylate reductase cytochrome subunit: K0I31_11895, K0I31_18525.
L-Homoserine => O-Succinyl-L-homoserine. Succinyl-CoA + L-Homoserine <=> CoA + O-Succinyl-L-homoserine (R01777, EC 2.3.1.46). Catalysed by homoserine O-succinyltransferase/O-acetyltransferase: metA (K0I31_13300).

The pathway described above: Sulfur metabolism - Shewanella spartinae
KEGG pathway sspa00920
Class: Metabolism > Energy metabolism

Sulfur is an essential element for life and the metabolism of organic sulfur compounds plays an important role in the global sulfur cycle. Sulfur occurs in various oxidation states ranging from +6 in sulfate to -2 in sulfide (H2S). Sulfate reduction can occur in both an energy consuming assimilatory pathway and an energy producing dissimilatory pathway. The assimilatory pathway, which is found in a wide range of organisms, produces reduced sulfur compounds for the biosynthesis of S-containing amino acids and does not lead to direct excretion of sulfide. In the dissimilatory pathway, which is restricted to obligatory anaerobic bacterial and archaeal lineages, sulfate (or sulfur) is the terminal electron acceptor of the respiratory chain producing large quantities of inorganic sulfide. Both pathways start from the activation of sulfate by reaction with ATP to form adenylyl sulfate (APS). In the assimilatory pathway APS is converted to 3'-phosphoadenylyl sulfate (PAPS) and then reduced to sulfite, and sulfite is further reduced to sulfide by the assimilatory sulfite reductase. In the dissimilatory pathway APS is directly reduced to sulfite, and sulfite is further reduced to sulfide by the dissimilatory sulfite reductase. The capacity for oxidation of sulfur is quite widespread among bacteria and archaea, comprising phototrophs and chemolithoautotrophs. The SOX (sulfur-oxidation) system is a well-known sulfur oxidation pathway and is found in both photosynthetic and non-photosynthetic sulfur-oxidizing bacteria. Green sulfur bacteria and purple sulfur bacteria carry out anoxygenic photosynthesis with reduced sulfur compounds such as sulfide and elemental sulfur, as well as thiosulfate (in some species with the SOX system), as the electron donor for photoautotrophic growth. In some chemolithoautotrophic sulfur oxidizers (such as Thiobacillus denitrificans), it has been suggested that dissimilatory sulfur reduction enzymes operate in the reverse direction, forming a sulfur oxidation pathway from sulfite to APS and then to sulfate.

## Modules complete in this genome
Cysteine biosynthesis, serine => cysteine (M00021)
Assimilatory sulfate reduction, sulfate => H2S (M00176)
